Pathway: Homologous recombination - Lautropia mirabilis
KEGG pathway lmir03440
Organism: Lautropia mirabilis (Prokaryotes > Bacteria > Betaproteobacteria > Lautropia)
Derived from the reference map by orthology, which does not show that the pathway is active here.
Only part of this genome's gene assignments is listed here.
Class: Genetic Information Processing > Replication and repair

[Genes]
pnp (NCTC12852_01440): Polyribonucleotide nucleotidyltransferase [K00962; EC 2.7.7.8]
ruvC (NCTC12852_02459): Crossover junction endodeoxyribonuclease RuvC [K01159; EC 3.1.21.10]
dnaB (NCTC12852_02171): Replicative DNA helicase [K02314; EC 5.6.2.3]
dnaG (NCTC12852_01096): DNA primase [K02316; EC 2.7.7.101]
polA (NCTC12852_02271): DNA polymerase I [K02335; EC 2.7.7.7]
dnaE_1 (NCTC12852_01130): DNA polymerase III subunit alpha [K02337; EC 2.7.7.7]
dnaN (NCTC12852_00518): DNA polymerase III subunit beta [K02338; EC 2.7.7.7]
holC (NCTC12852_01229): DNA polymerase III subunit chi [K02339; EC 2.7.7.7]
holA (NCTC12852_02282): DNA polymerase III subunit delta [K02340; EC 2.7.7.7]
holB (NCTC12852_01917): DNA polymerase III subunit delta' [K02341; EC 2.7.7.7]
polC (NCTC12852_01244): DNA polymerase III polC-type [K02342; EC 2.7.7.7]
dnaQ (NCTC12852_01483): DNA polymerase III subunit epsilon [K02342; EC 2.7.7.7]
dnaX (NCTC12852_01289): DNA polymerase III subunit tau [K02343; EC 2.7.7.7]
priB (NCTC12852_02174): primosomal replication protein N [K02686]
ssb (NCTC12852_00797): single-strand DNA-binding protein [K03111]
topB (NCTC12852_00505): DNA topoisomerase 3 [K03169; EC 5.6.2.1]
ruvA (NCTC12852_02460): holliday junction DNA helicase RuvA [K03550]
ruvB (NCTC12852_02461): Holliday junction ATP-dependent DNA helicase RuvB [K03551; EC 5.6.2.4]
recA (NCTC12852_02568): recombination protein RecA [K03553]
recD (NCTC12852_01933): Exodeoxyribonuclease V alpha chain [K03581; EC 3.1.11.5]
recB (NCTC12852_01934): Exodeoxyribonuclease V beta chain [K03582; EC 3.1.11.5]
recC (NCTC12852_01935): Exodeoxyribonuclease V gamma chain [K03583; EC 3.1.11.5]
recO (NCTC12852_01964): DNA repair protein RecO (recombination protein O) [K03584]
recN (NCTC12852_02206): DNA repair protein RecN (Recombination protein N) [K03631]
recQ (NCTC12852_00439): ATP-dependent DNA helicase recQ [K03654; EC 5.6.2.4]
NCTC12852_00177: Uncharacterised protein [K03655; EC 5.6.2.4]
NCTC12852_00533: Divergent AAA domain [K03655; EC 5.6.2.4]
NCTC12852_01200: Divergent AAA domain [K03655; EC 5.6.2.4]
recG (NCTC12852_01256): ATP-dependent DNA helicase recG [K03655; EC 5.6.2.4]
NCTC12852_02269: Divergent AAA domain [K03655; EC 5.6.2.4]
uvrD (NCTC12852_02278): DNA helicase II [K03657; EC 5.6.2.4]
priA (NCTC12852_00586): Primosomal protein N' [K04066; EC 5.6.2.4]
recR (NCTC12852_01291): recombination protein RecR [K06187]
recJ (NCTC12852_01786): single-stranded-DNA-specific exonuclease [K07462; EC 3.1.-.-]
